Organism: Ustilaginoidea virens. Proteins placed by automatic annotation (unreviewed entries).

Sub-pathway: succinate from succinyl-CoA (ligase route)
Step 1 of 1: succinate--CoA ligase (ADP-forming) (EC 6.2.1.5). Genes: UV8b_05184 (A0A063BLN2), UV8b_01364 (A0A8E5HKS1)
  succinate + ATP + CoA = succinyl-CoA + ADP + phosphate [RHEA:17661]

Sub-pathway: fumarate from succinate (eukaryal route)
Step 1 of 1: succinate dehydrogenase (EC 1.3.5.1). Genes: UV8b_06611 (A0A063C926), UV8b_03989 (A0A8E5HQX6)
  a quinone + succinate = fumarate + a quinol [RHEA:40523]

Pathway: tricarboxylic acid cycle (carbohydrate metabolism) in Ustilaginoidea virens.
